L-phenylalanine biosynthesis III (cytosolic, plants)

Organism: Setaria italica
Source: SetariaCyc table of 20230103 (computationally predicted pathway/genome database)

Identifier: PWY-7432
Pathway class: L-phenylalanine Biosynthesis
Evidence in the reference record: computational

Summary (from the reference record of this pathway):
Phenylalanine is one of the three proteinogenic aromatic amino acids produced only in plants and microorganisms which represents a central metabolite to which a major portion (~30%) of the carbon flux from photosynthesis is being directed [PMID 22554242]. Moreover, L-phenylalanine is precursor for a plethora of compounds which have been shown to be involved in plant defense (flavonoids - [PMID 11743081, 22404468]), signaling and protection (isoflavonoids - [PMID 12644640, 20921162]), reproduction (phenylpropanoids and volatiles - [PMID 20035037]) and general plant fitness (e.g. vitamin E - vitamin E biosynthesis (tocopherols); plastoquinone - plastoquinol-9 biosynthesis I; suberin - suberin monomers biosynthesis). The biosynthesis of L-phenylalanine has been known to comprise two major pathways, the pathway in plants via L-arogenate [PMID 20215586, 17726025] and the pathway via 2-oxo-3-phenylpropanoate utilized in microbes [PMID 15753077]. The plant pathway has been claimed to occur exclusively in plastids (reviewed in [PMID 22554242]). However, this all-plastidal paradigm was challenged when a cytosolic aromatic amino acid transaminase (PPY-AT) was detected in Petunia x hybrida which significantly contributed to the cellular L-phenylalanine biosynthesis. The PPY-AT was shown to exhibit an unusual substrate preference for L-tyrosine as amino donor and 2-oxo-3-phenylpropanoate as substrate forming L-phenylalanine and 4-hydroxyphenylpyruvate. Although PPY-AT also could utilize L-glutamate for L-phenylalanine formation the catalytic efficiency was clearly lower. The tyrosine:phenylpyruvate aminotransferase also catalyzed the corresponding reverse reactions with both co-substrates, i.e. 4-hydroxyphenylpyruvate and 2-oxoglutarate, respectively but with considerably less activity. The new cytosolic aromatic amino acid transaminase step was discussed as mediator for the interconnection of L-tyrosine catabolismus and L-phenylalanine anabolismus which will add another level of complexity to L-phenylalanine metabolism in plants [PMID 24270997]. The exactly same forward and reverse reactions were also carried out by a Cucumis melo aromatic amino acid transaminase [PMID 24270997] which had been previously reported to be involved in the formation of L-phenylalanine-derived volatiles in melon [PMID 20065117]. The generated 4-hydroxyphenylpyruvate produced in the forward reaction with 2-oxo-3-phenylpropanoate and L-tyrosine has been proposed to be involved in the formation of homogentisate which in turn for example feeds into vitamin E (tocopherols and tocotrienols) biosynthesis (e.g. vitamin E biosynthesis (tocotrienols)) [PMID 24270997]. The preceding enzymatic step in the pathway converting prephenate to 2-oxo-3-phenylpropanoate catalyzed by prephenyl dehydratase (PDT) remains to be elucidated although the catalytic activity was observed in extracts from Petunia petals [PMID 24270997].

Steps:
1. H+ + prephenate => 3-phenyl-2-oxopropanoate + H2O + CO2 (EC 4.2.1.51; PREPHENATEDEHYDRAT-RXN)
   enzyme: prephenate dehydratase, encoded by Seita.9G444000, Seita.2G443900
2. L-phenylalanine + 2-oxoglutarate <=> 3-phenyl-2-oxopropanoate + L-glutamate (EC 2.6.1.57; PHEAMINOTRANS-RXN)
   no enzyme is linked to this step in the database
   follows step 3
3. L-tyrosine + 3-phenyl-2-oxopropanoate <=> 3-(4-hydroxyphenyl)pyruvate + L-phenylalanine (EC 2.6.1.57; RXN-15200)
   enzyme: x aminotransferase, encoded by Seita.8G214400
   follows step 1
4. 3-(4-hydroxyphenyl)pyruvate + dioxygen => CO2 + homogentisate (EC 1.13.11.27; 4-HYDROXYPHENYLPYRUVATE-DIOXYGENASE-RXN)
   enzyme: 4-hydroxyphenylpyruvate dioxygenase, encoded by Seita.9G070500, Seita.1G074800, Seita.1G075300

Genes (6): Seita.9G444000, Seita.2G443900, Seita.8G214400, Seita.9G070500, Seita.1G074800, Seita.1G075300
